Terpenoid backbone biosynthesis in Micrococcus luteus RIT305
Subsystem of AGORA2 Micrococcus luteus RIT305, a genome-scale metabolic model of Micrococcus luteus RIT305, version 2.01. It holds 17 reactions and 10 genes.
Reactions are grouped by the subsystem they have in other AGORA2 strains.

reaction | equation | compartment | EC | gene rule | PMID
DXPS: 1-deoxy-D-xylulose 5-phosphate synthase | Glyceraldehyde 3-phosphate + H+ + Pyruvate => CO2 + 1-deoxy-D-xylulose 5-phosphate | cytoplasm | 4.1.3.37 | Micrococcus_luteus_RIT305__.RAST.CDS.1132 | -
DXPRIr: 1-deoxy-D-xylulose reductoisomerase, reversible | 1-deoxy-D-xylulose 5-phosphate + H+ + NADPH <=> 2-C-methyl-D-erythritol 4-phosphate + NADP+ | cytoplasm | 1.1.1.267 | Micrococcus_luteus_RIT305__.RAST.CDS.971 | -
MEPCT: 2-C-methyl-D-erythritol 4-phosphate cytidylyltransferase | 2-C-methyl-D-erythritol 4-phosphate + CTP + H+ => 4-(cytidine 5-diphospho)-2-C-methyl-D-erythritol + Diphosphate | cytoplasm | 2.7.7.60 | - | -
CDPMEK: 4-(cytidine 5-diphospho)-2-C-methyl-D-erythritol kinase | 4-(cytidine 5-diphospho)-2-C-methyl-D-erythritol + ATP => 2-phospho-4-(cytidine 5-diphospho)-2-C-methyl-D-erythritol + ADP + H+ | cytoplasm | 2.7.1.148 | Micrococcus_luteus_RIT305__.RAST.CDS.2400 | -
MECDPS: 2-C-methyl-D-erythritol 2,4-cyclodiphosphate synthase | 2-phospho-4-(cytidine 5-diphospho)-2-C-methyl-D-erythritol => 2-C-methyl-D-erythritol 2,4-cyclodiphosphate + CMP | cytoplasm | 4.6.1.12 | Micrococcus_luteus_RIT305__.RAST.CDS.881 or Micrococcus_luteus_RIT305__.RAST.CDS.2217 | -
MECDPDH2: 2C-methyl-D-erythritol 2,4 cyclodiphosphate dehydratase | 2-C-methyl-D-erythritol 2,4-cyclodiphosphate + NADH => 1-hydroxy-2-methyl-2-(E)-butenyl 4-diphosphate + H2O + NAD+ | cytoplasm | 1.17.7.1 | Micrococcus_luteus_RIT305__.RAST.CDS.975 | -
DMPPS: 1-hydroxy-2-methyl-2-(E)-butenyl 4-diphosphate reductase (dmpp) | 1-hydroxy-2-methyl-2-(E)-butenyl 4-diphosphate + H+ + NADH => Dimethylallyl diphosphate + H2O + NAD+ | cytoplasm | 1.17.1.2 | Micrococcus_luteus_RIT305__.RAST.CDS.1747 or Micrococcus_luteus_RIT305__.RAST.CDS.1738 | -
DMPPS2r: 4-hydroxy-3-methylbut-2-enyl diphosphate reductase (NADP), reversible | 1-hydroxy-2-methyl-2-(E)-butenyl 4-diphosphate + H+ + NADPH <=> Dimethylallyl diphosphate + H2O + NADP+ | cytoplasm | 1.17.1.2 | Micrococcus_luteus_RIT305__.RAST.CDS.1738 or Micrococcus_luteus_RIT305__.RAST.CDS.1747 | -
IPDPS: 1-hydroxy-2-methyl-2-(E)-butenyl 4-diphosphate reductase (ipdp) | 1-hydroxy-2-methyl-2-(E)-butenyl 4-diphosphate + H+ + NADH => H2O + Isopentenyl diphosphate + NAD+ | cytoplasm | 1.17.1.2 | Micrococcus_luteus_RIT305__.RAST.CDS.1738 or Micrococcus_luteus_RIT305__.RAST.CDS.1747 | -
GGTT: geranylgeranyltranstransferase | 2-trans,6-trans,10-trans-geranylgeranyl diphosphate(3-) + Isopentenyl diphosphate => all-trans-Pentaprenyl diphosphate + Diphosphate | cytoplasm | 2.5.1.81 | Micrococcus_luteus_RIT305__.RAST.CDS.2137 | -
PPTT: trans-pentaprenyltranstransferase | Isopentenyl diphosphate + all-trans-Pentaprenyl diphosphate => all-trans-Hexaprenyl diphosphate + Diphosphate | cytoplasm | 2.5.1.90 | Micrococcus_luteus_RIT305__.RAST.CDS.2137 | -
HEXTT: trans-hexaprenyltranstransferase | all-trans-Hexaprenyl diphosphate + Isopentenyl diphosphate => all-trans-Heptaprenyl diphosphate + Diphosphate | cytoplasm | 2.5.1.30 | Micrococcus_luteus_RIT305__.RAST.CDS.2137 | -
HETT: all-trans-Heptaprenyltransferase | all-trans-Heptaprenyl diphosphate + Isopentenyl diphosphate => all-trans-Octaprenyl diphosphate + Diphosphate | cytoplasm | 2.5.1.90 | Micrococcus_luteus_RIT305__.RAST.CDS.2137 | -
IPDPS2: isopentenyl-diphosphateNAD(P)+ oxidoreductase | 1-hydroxy-2-methyl-2-(E)-butenyl 4-diphosphate + H+ + NADPH => H2O + Isopentenyl diphosphate + NADP+ | cytoplasm | 1.17.1.2 | Micrococcus_luteus_RIT305__.RAST.CDS.1747 or Micrococcus_luteus_RIT305__.RAST.CDS.1738 | -
GGT: geranylgeranyltransferase | 2 2-trans,6-trans,10-trans-geranylgeranyl diphosphate(3-) <=> Prephytoene diphosphate + Diphosphate | cytoplasm | 2.5.1.32 | Micrococcus_luteus_RIT305__.RAST.CDS.1986 | -
PPHTDK: geranylgeranyltransferase | Prephytoene diphosphate <=> Phytoene + Diphosphate | cytoplasm | 2.5.1.32 | Micrococcus_luteus_RIT305__.RAST.CDS.1986 | -
PPHTDT: geranylgeranyltransferase | Prephytoene diphosphate <=> 15-cis-Phytoene + Diphosphate | cytoplasm | 2.5.1.32 | Micrococcus_luteus_RIT305__.RAST.CDS.1986 | -